GREM1
Organism: Canis lupus familiaris

Receptors in cell-cell communication lists:
1. FGFR1: listed by ConnectomeDB2025; inferred from the human pair; PMID 35624341
2. KDR: listed by ConnectomeDB2025; inferred from the human pair; PMID 20660291, 25810250, 27174917, 27894090